One subsystem of Gut microbiome atlas model msp_1870, a genome-scale metabolic model of unclassified Odoribacteraceae (metagenomic species pangenome msp_1870): 4 reactions.
The model file names no subsystems; reactions are grouped by the subsystem or pathway that their identifiers have in BiGG, VMH, KEGG or MetaCyc, so a group may be only a fragment of its pathway.

reaction | equation | compartment | EC | gene rule | PMID
Biotin:CoA ligase (AMP-forming) | PPi + Biotinyl-5-AMP => ATP + H+ + BIOT | cytosol | 6.2.1.11, 6.3.4.9, 6.3.4.10, 6.3.4.11, 6.3.4.15 | - | -
6-Carboxyhexanoyl-CoA:L-alanine C-carboxyhexanoyltransferase | L-Alanine + H+ + Pimeloyl-CoA => CoA + CO2 + 8-Amino-7-oxononanoate | cytosol | 2.3.1.47 | - | -
S-Adenosyl-L-methionine:8-amino-7-oxononanoate aminotransferase | 7-8-Diaminononanoate + S-Adenosyl-4-methylthio-2-oxobutanoate => S-Adenosyl-L-methionine + 8-Amino-7-oxononanoate | cytosol | 2.6.1.62 | - | -
Biotinyl-5'-AMP:apo-[carboxylase] ligase (AMP-forming) | Biotinyl-5-AMP + Apo-[carboxylase] => AMP + Holo-[carboxylase] | cytosol | 6.3.4.9, 6.3.4.10, 6.3.4.11, 6.3.4.15 | - | -

Subsystem: Biotin metabolism